A KEGG organism pathway
Organism: Permianibacter aggregans (Prokaryotes > Bacteria > other Gammaproteobacteria > Permianibacter)
Projected from a reference pathway through KEGG orthologs, so not all of it need apply to this organism.

Genes
fliE (E2H98_00795): flagellar hook-basal body complex protein FliE [K02408]
fliF (E2H98_00790): flagellar M-ring protein FliF [K02409]
fliG (E2H98_00785): flagellar motor switch protein FliG [K02410]
E2H98_00780: flagellar assembly protein FliH [K02411]
fliI (E2H98_00775): flagellar protein export ATPase FliI [K02412; EC 7.4.2.8]
fliJ (E2H98_00770): flagellar export protein FliJ [K02413]
fliL (E2H98_00740): flagellar basal body-associated protein FliL [K02415]
E2H98_11405: flagellar basal body-associated protein FliL [K02415]
fliM (E2H98_00735): flagellar motor switch protein FliM [K02416]
fliN (E2H98_00730): flagellar motor switch protein FliN [K02417]
fliO (E2H98_00725): flagellar biosynthetic protein FliO [K02418]
fliP (E2H98_00720): flagellar type III secretion system pore protein FliP [K02419]
fliQ (E2H98_00715): flagellar biosynthesis protein FliQ [K02420]
fliR (E2H98_00710): flagellar biosynthetic protein FliR [K02421]
flhA (E2H98_00700): flagellar biosynthesis protein FlhA [K02400]
flhB (E2H98_00705): flagellar biosynthesis protein FlhB [K02401]
flgA (E2H98_00935): flagellar basal body P-ring formation protein FlgA [K02386]
flgB (E2H98_00920): flagellar basal body rod protein FlgB [K02387]
flgC (E2H98_00915): flagellar basal body rod protein FlgC [K02388]
E2H98_00910: flagellar hook assembly protein FlgD [K02389]
flgE (E2H98_00905): flagellar hook protein FlgE [K02390]
flgF (E2H98_00900): flagellar basal-body rod protein FlgF [K02391]
flgG (E2H98_00895): flagellar basal-body rod protein FlgG [K02392]
flgH (E2H98_00890): flagellar basal body L-ring protein FlgH [K02393]
E2H98_00885: flagellar basal body P-ring protein FlgI [K02394]
flgJ (E2H98_00880): flagellar assembly peptidoglycan hydrolase FlgJ [K02395]
flgK (E2H98_00875): flagellar hook-associated protein FlgK [K02396]
flgL (E2H98_00870): flagellar hook-associated protein 3 [K02397]
E2H98_15890: OmpA family protein [K21218]
E2H98_00820: flagellin [K02406]
E2H98_00825: flagellin [K02406]
E2H98_00830: flagellin [K02406]
E2H98_00840: flagellin [K02406]
E2H98_00850: hypothetical protein [K02407]
fliS (E2H98_00855): flagellar export chaperone FliS [K02422]
E2H98_00660: flagellar motor protein [K02556]
E2H98_05220: flagellar motor protein PomA [K02556]
motA (E2H98_12895): flagellar motor stator protein MotA [K02556]
motD (E2H98_00655): flagellar motor protein MotD [K02557]
tssL (E2H98_05215): type VI secretion system protein TssL [K02557]
motB (E2H98_12900): motility protein MotB [K02557]
flgM (E2H98_00940): flagellar biosynthesis anti-sigma factor FlgM [K02398]
E2H98_00945: flagellar protein FlgN [K02399]
rpoD (E2H98_07110): RNA polymerase sigma factor RpoD [K03086]
E2H98_00810: sigma-54-dependent Fis family transcriptional regulator [K10941]
E2H98_13745: RNA polymerase factor sigma-54 [K03092]
E2H98_00800: sigma-54-dependent Fis family transcriptional regulator [K10943]
E2H98_00685: RNA polymerase sigma factor FliA [K02405]

The pathway described above: Flagellar assembly - Permianibacter aggregans
KEGG pathway pagr02040
Class: Cellular Processes > Cell motility
